A KEGG organism pathway
Organism: Thiocystis violascens (Prokaryotes > Bacteria > other Gammaproteobacteria > Thiocystis)
Derived from the reference map by orthology, which does not show that the pathway is active here.

[Reaction sequence 1]
1) UDP-glucose <=> UDP-alpha-D-galactose (R00291, EC 5.1.3.2). Catalysed by UDP-glucose 4-epimerase: Thivi_4343.
2) UDP-alpha-D-galactose <=> UDP-alpha-D-galactofuranose (R00505, EC 5.4.99.9). Catalysed by UDP-galactopyranose mutase: Thivi_0134.

[Further reactions]
- D-Tagatose 6-phosphate <=> D-Tagatose 1,6-bisphosphate. D-Tagatose 6-phosphate + ATP <=> D-Tagatose 1,6-bisphosphate + ADP (R03236, EC 2.7.1.11). Catalysed by 6-phosphofructokinase 1: Thivi_3405; ATP-dependent phosphofructokinase / diphosphate-dependent phosphofructokinase: Thivi_3381.
- D-Tagatose 6-phosphate <=> D-Tagatose 1,6-bisphosphate. CTP + D-Tagatose 6-phosphate <=> CDP + D-Tagatose 1,6-bisphosphate (R03237, EC 2.7.1.11). Catalysed by 6-phosphofructokinase 1: Thivi_3405.
- D-Tagatose 6-phosphate <=> D-Tagatose 1,6-bisphosphate. UTP + D-Tagatose 6-phosphate <=> UDP + D-Tagatose 1,6-bisphosphate (R03238, EC 2.7.1.11). Catalysed by 6-phosphofructokinase 1: Thivi_3405.
- D-Tagatose 6-phosphate <=> D-Tagatose 1,6-bisphosphate. ITP + D-Tagatose 6-phosphate <=> IDP + D-Tagatose 1,6-bisphosphate (R03239, EC 2.7.1.11). Catalysed by 6-phosphofructokinase 1: Thivi_3405.
- alpha-D-Glucose <=> alpha-D-Glucose 6-phosphate. ATP + alpha-D-Glucose <=> ADP + alpha-D-Glucose 6-phosphate (R01786, EC 2.7.1.2). Catalysed by glucokinase: Thivi_4581.
- D-Glucose 1-phosphate <=> UDP-glucose. UTP + D-Glucose 1-phosphate <=> Diphosphate + UDP-glucose (R00289, EC 2.7.7.9). Catalysed by UTP--glucose-1-phosphate uridylyltransferase: Thivi_0536.
- D-Glucose 1-phosphate <=> alpha-D-Glucose 6-phosphate (R00959, EC 5.4.2.2). Catalysed by phosphoglucomutase: Thivi_0618.

The pathway described above: Galactose metabolism - Thiocystis violascens
KEGG pathway tvi00052
Class: Metabolism > Carbohydrate metabolism

[Modules complete in this genome]
- UDP-Galf biosynthesis, UDP-Glc => UDP-Galf (M01004)
